Chorismate biosynthesis in Enhydrobacter aerosaccus

Class: Metabolic intermediate biosynthesis. Proteins placed by automatic annotation (unreviewed entries).

Sub-pathway: chorismate from D-erythrose 4-phosphate and phosphoenolpyruvate
Step 2 of 7: 3-dehydroquinate synthase (EC 4.2.3.4). Genes: aroB (SAMN02745126_05659, A0A1T4T4P8)
  7-phospho-2-dehydro-3-deoxy-D-arabino-heptonate = 3-dehydroquinate + phosphate [RHEA:21968]
Step 3 of 7: 3-dehydroquinate dehydratase (EC 4.2.1.10). Genes: aroQ (SAMN02745126_00377, A0A1T4JRD7), aroQ (SAMN02745126_01657, A0A1T4LQD7)
  3-dehydroquinate = 3-dehydroshikimate + H2O [RHEA:21096]
Step 4 of 7: shikimate dehydrogenase (NADP(+)) (EC 1.1.1.25). Genes: aroE (SAMN02745126_02992, A0A1T4PSQ6), SAMN02745126_05770 (A0A1T4T710)
  shikimate + NADP(+) = 3-dehydroshikimate + NADPH + H(+) [RHEA:17737]
Step 5 of 7: shikimate kinase (EC 2.7.1.71). Genes: aroK (SAMN02745126_05658, A0A1T4T4I0)
  shikimate + ATP = 3-phosphoshikimate + ADP + H(+) [RHEA:13121]
Step 6 of 7: 3-phosphoshikimate 1-carboxyvinyltransferase (EC 2.5.1.19). Genes: aroA (SAMN02745126_03707, A0A1T4R9A7)
  3-phosphoshikimate + phosphoenolpyruvate = 5-O-(1-carboxyvinyl)-3-phosphoshikimate + phosphate [RHEA:21256]
Step 7 of 7: chorismate synthase (EC 4.2.3.5). Genes: aroC (SAMN02745126_04208, A0A1T4RZ50)
  5-O-(1-carboxyvinyl)-3-phosphoshikimate = chorismate + phosphate [RHEA:21020]
